Organism: Pseudomonas fluorescens SBW25
Source: PFLU216595Cyc 22.5 (computationally predicted pathway/genome database)

Reactions in order:
1. an [L-cysteine desulfurase]-L-cysteine + L-cysteine => an [L-cysteine desulfurase]-S-sulfanyl-L-cysteine + L-alanine (EC 2.8.1.7)
   enzyme: IscS subfamily cysteine desulfurase, encoded by PFLU_RS24855
   enzyme: class V aminotransferase, encoded by PFLU_RS10125

Genes (2): PFLU_RS24855, PFLU_RS10125

Pathway name: L-alanine biosynthesis III

Identifier: PWY0-1021
Pathway class: L-alanine Biosynthesis
Evidence: computational
